Thyroid hormone biosynthesis in Galemys pyrenaicus

Class: Hormone biosynthesis. Proteins placed by automatic annotation (unreviewed entries).

Member: NAD(P)H oxidase (H2O2-forming) (EC 1.6.3.1). Genes: J0S82_001136 (A0A8J5ZSI6), J0S82_001070 (A0A8J6DEA4)
  NADH + O2 + H(+) = H2O2 + NAD(+) [RHEA:11264]
  NADPH + O2 + H(+) = H2O2 + NADP(+) [RHEA:11260]
Member: iodide peroxidase (EC 1.11.1.8). Genes: J0S82_008954 (A0A8J5ZZE5)
  [thyroglobulin]-L-tyrosine + iodide + H2O2 + H(+) = [thyroglobulin]-3-iodo-L-tyrosine + 2 H2O [RHEA:48956]
  2 iodide + H2O2 + 2 H(+) = diiodine + 2 H2O [RHEA:23336]
  [thyroglobulin]-3-iodo-L-tyrosine + [thyroglobulin]-3,5-diiodo-L-tyrosine + H2O2 = [thyroglobulin]-3,3',5-triiodo-L-thyronine + [thyroglobulin]-dehydroalanine + 2 H2O [RHEA:48968]
  [thyroglobulin]-3-iodo-L-tyrosine + iodide + H2O2 + H(+) = [thyroglobulin]-3,5-diiodo-L-tyrosine + 2 H2O [RHEA:48960]
  2 [thyroglobulin]-3,5-diiodo-L-tyrosine + H2O2 = [thyroglobulin]-L-thyroxine + [thyroglobulin]-dehydroalanine + 2 H2O [RHEA:48964]
